Organism: Panicum hallii
Source: MapMan bin assignment (PLAZA 5.0)

Acyl-CoA:diacylglycerol acyltransferase activities (6):
Pahal.3G145800, Pahal.1G370400, Pahal.3G110400, Pahal.4G109100, Pahal.6G163000, Pahal.4G241000

Phospholipid:diacylglycerol acyltransferase activities (1):
Pahal.2G282700

MapMan bin: Lipid metabolism > glycerolipid biosynthesis > triacylglycerol
Identifier: 5.2.3
Parent bin: Lipid metabolism > glycerolipid biosynthesis
Child terms with annotated genes: Lipid metabolism > glycerolipid biosynthesis > triacylglycerol > acyl-CoA:diacylglycerol acyltransferase activities (6); Lipid metabolism > glycerolipid biosynthesis > triacylglycerol > phospholipid:diacylglycerol acyltransferase activities (1)
